Glycogen metabolism in Ancylostoma ceylanicum

Class: Glycan biosynthesis. Proteins placed by automatic annotation (unreviewed entries).

Other members. Genes: Acey_s0321.g2418 (Y032_0321g2418, A0A016S0Q6), Acey_s0098.g3092 (Y032_0098g3092, A0A016TID9), ANCCEY_07557 (A0A0D6LMQ0), ANCCEY_05694 (A0A0D6LVL0)
